# Cytoskeleton organisation > microtubular network > microtubule Tubulin heterodimer formation > Augmin gamma-Tubulin Ring Complex recruiting complex > component AUG4

Organism: Chenopodium quinoa
Source: MapMan bin assignment (PLAZA 5.0)

Genes assigned to this bin (2):
- AUR62038682
- LOC110735117 (AUGMIN subunit 4-like)

Identifier: 20.1.2.2.4
Parent bin: Cytoskeleton organisation > microtubular network > microtubule Tubulin heterodimer formation > Augmin gamma-Tubulin Ring Complex recruiting complex
